One subsystem of AGORA2 Streptococcus agalactiae ERR2221173, a genome-scale metabolic model of Streptococcus agalactiae ERR2221173, version 2.01: 7 reactions and 6 genes.

1. thiazole phosphate synthesis
   ATP + L-cysteine + 1-deoxy-D-xylulose 5-phosphate + L-tyrosine => 4-Hydroxy-benzyl alcohol + 4-Methyl-5-(2-phosphoethyl)-thiazole + L-alanine + AMP + CO2 + H2O + H+ + Diphosphate  (cytosol)
   Genes: unknown genes and ERR2221173.contigs.RAST.CDS.176 and unknown genes

2. thiamine-phosphate diphosphorylase, EC 2.5.1.3
   2-Methyl-4-amino-5-hydroxymethylpyrimidine diphosphate + 4-Methyl-5-(2-phosphoethyl)-thiazole + H+ => Diphosphate + Thiamin monophosphate  (cytosol)
   Genes: ERR2221173.contigs.RAST.CDS.1674

3. Thiamin Pyrophosphokinase (Ec 2.7.6.2)
   ATP + Thiamin => AMP + H+ + Thiamine diphosphate  (cytosol)
   Genes: ERR2221173.contigs.RAST.CDS.1311

4. thiaminase, EC 3.5.99.2
   H2O + Thiamin => 4-Amino-5-hydroxymethyl-2-methylpyrimidine + 4-Methyl-5-(2-hydroxyethyl)-thiazole + H+  (cytosol)
   Genes: ERR2221173.contigs.RAST.CDS.1671

5. hydroxymethylpyrimidine kinase (ATP), EC 2.7.1.49
   4-Amino-5-hydroxymethyl-2-methylpyrimidine + ATP => 4-Amino-2-methyl-5-phosphomethylpyrimidine + ADP + H+  (cytosol)
   Genes: ERR2221173.contigs.RAST.CDS.1672

6. phosphomethylpyrimidine kinase, EC 2.7.4.7
   4-Amino-2-methyl-5-phosphomethylpyrimidine + ATP => 2-Methyl-4-amino-5-hydroxymethylpyrimidine diphosphate + ADP  (cytosol)
   Genes: ERR2221173.contigs.RAST.CDS.1672

7. hydroxyethylthiazole kinase, EC 2.7.1.50
   4-Methyl-5-(2-hydroxyethyl)-thiazole + ATP => 4-Methyl-5-(2-phosphoethyl)-thiazole + ADP + H+  (cytosol)
   Genes: ERR2221173.contigs.RAST.CDS.1673

Genes: ERR2221173.contigs.RAST.CDS.1673, ERR2221173.contigs.RAST.CDS.1672, ERR2221173.contigs.RAST.CDS.176, ERR2221173.contigs.RAST.CDS.1311, ERR2221173.contigs.RAST.CDS.1671, ERR2221173.contigs.RAST.CDS.1674

Subsystem: Thiamine metabolism